Pathway: Phagosome - Opisthorchis viverrini (Southeast Asian liver fluke)
KEGG pathway ovi04145
Organism: Opisthorchis viverrini (Southeast Asian liver fluke) (Eukaryotes > Animals > other Protostomes > Flatworms)
Genes are placed on KEGG's reference pathway by orthology. The organism may not use every step.
Only part of this genome's gene assignments is listed here.
Class: Cellular Processes > Transport and catabolism

Interactions and regulation (reference wiring, genes placed by orthology):
  T265_07070 [RAB5A] binds T265_03302 [PIK3C3].
  The complex of T265_09040 [DYNC1LI]/T265_14856 [DYNC1LI] + T265_15041 [RAB7A] binds the complex of T265_01869 [TUBA] group (T265_01869 [TUBA], T265_03132 [TUBA], T265_03511 [TUBA], T265_04046 [TUBA], T265_04047 [TUBA], T265_04524 [TUBA], T265_06402 [TUBA], T265_06490 [TUBA], T265_07098 [TUBA], T265_07292 [TUBA], T265_07294 [TUBA], T265_08845 [TUBA], T265_09701 [TUBA], T265_10293 [TUBA], T265_10896 [TUBA], T265_12043 [TUBA], T265_12877 [TUBA], T265_13526 [TUBA], T265_14255 [TUBA], T265_15612 [TUBA]) + T265_07180 [TUBB]/T265_13222 [TUBB].
  T265_01869 [TUBA] group binds T265_07180 [TUBB]/T265_13222 [TUBB].

Genes:
  T265_03302: hypothetical protein [K00914; EC 2.7.1.137]
  T265_11834: hypothetical protein [K00922; EC 2.7.1.153]
  T265_02327: hypothetical protein [K01363; EC 3.4.22.1]
  T265_05693: hypothetical protein [K01363; EC 3.4.22.1]
  T265_07607: hypothetical protein [K01363; EC 3.4.22.1]
  T265_14333: hypothetical protein [K01363; EC 3.4.22.1]
  T265_14335: hypothetical protein [K01363; EC 3.4.22.1]
  T265_01961: hypothetical protein [K01365; EC 3.4.22.15]
  T265_03208: hypothetical protein [K01365; EC 3.4.22.15]
  T265_03212: hypothetical protein [K01365; EC 3.4.22.15]
  T265_03213: hypothetical protein [K01365; EC 3.4.22.15]
  T265_16159: hypothetical protein [K01365; EC 3.4.22.15]
  T265_00659: hypothetical protein [K01379; EC 3.4.23.5]
  T265_01444: hypothetical protein [K01379; EC 3.4.23.5]
  T265_01821: hypothetical protein [K01379; EC 3.4.23.5]
  T265_03432: hypothetical protein [K01379; EC 3.4.23.5]
  T265_05066: hypothetical protein [K01379; EC 3.4.23.5]
  T265_07601: hypothetical protein [K01379; EC 3.4.23.5]
  T265_07602: hypothetical protein [K01379; EC 3.4.23.5]
  T265_09448: hypothetical protein [K01379; EC 3.4.23.5]
  T265_09450: hypothetical protein [K01379; EC 3.4.23.5]
  T265_09451: hypothetical protein [K01379; EC 3.4.23.5]
  T265_09452: hypothetical protein [K01379; EC 3.4.23.5]
  T265_09960: hypothetical protein [K01379; EC 3.4.23.5]
  T265_10533: hypothetical protein [K01379; EC 3.4.23.5]
  T265_11050: hypothetical protein [K01379; EC 3.4.23.5]
  T265_11591: hypothetical protein [K01379; EC 3.4.23.5]
  T265_11965: hypothetical protein [K01379; EC 3.4.23.5]
  T265_13639: hypothetical protein [K01379; EC 3.4.23.5]
  T265_15011: hypothetical protein [K01379; EC 3.4.23.5]
  T265_15347: hypothetical protein [K01379; EC 3.4.23.5]
  T265_03623: hypothetical protein [K01528; EC 3.6.5.5]
  T265_11700: hypothetical protein [K01528; EC 3.6.5.5]
  T265_07348: hypothetical protein [K02145; EC 7.1.2.2]
  T265_11160: hypothetical protein [K02146]
  T265_06567: hypothetical protein [K02147]
  T265_06723: hypothetical protein [K02148]
  T265_04233: hypothetical protein [K02149]
  T265_11112: hypothetical protein [K02150]
  T265_11328: hypothetical protein [K02150]
  T265_02690: hypothetical protein [K02152]
  T265_07972: hypothetical protein [K02154]
  T265_00767: hypothetical protein [K02155]
  T265_10139: hypothetical protein [K02155]
  T265_06965: hypothetical protein [K03661]
  T265_11555: hypothetical protein [K04392]
  T265_15799: hypothetical protein [K04392]
  T265_08193: hypothetical protein [K04648]
  T265_00570: hypothetical protein [K05692]
  T265_00571: hypothetical protein [K05692]
  T265_00572: hypothetical protein [K05692]
  T265_05522: hypothetical protein [K05692]
  T265_09499: hypothetical protein [K05692]
  T265_09500: hypothetical protein [K05692]
  T265_09501: hypothetical protein [K05692]
  T265_09602: hypothetical protein [K05692]
  T265_09603: hypothetical protein [K05692]
  T265_11028: hypothetical protein [K05692]
  T265_15320: hypothetical protein [K05692]
  T265_14854: hypothetical protein [K06259]
  T265_12802: hypothetical protein [K06497]
  T265_00936: hypothetical protein [K06528]
  T265_14147: hypothetical protein [K06560]
  T265_01869: hypothetical protein [K07374]
  T265_03132: hypothetical protein [K07374]
  T265_03511: hypothetical protein [K07374]
  T265_04046: hypothetical protein [K07374]
  T265_04047: hypothetical protein [K07374]
  T265_04524: hypothetical protein [K07374]
  T265_06402: hypothetical protein [K07374]
  T265_06490: hypothetical protein [K07374]
  T265_07098: hypothetical protein [K07374]
  T265_07292: hypothetical protein [K07374]
  T265_07294: hypothetical protein [K07374]
  T265_08845: hypothetical protein [K07374]
  T265_09701: hypothetical protein [K07374]
  T265_10293: hypothetical protein [K07374]
  T265_10896: hypothetical protein [K07374]
  T265_12043: hypothetical protein [K07374]
  T265_12877: hypothetical protein [K07374]
  T265_13526: hypothetical protein [K07374]
  T265_14255: hypothetical protein [K07374]
  T265_15612: hypothetical protein [K07374]
  T265_07180: hypothetical protein [K07375]
  T265_13222: hypothetical protein [K07375]
  T265_05333: hypothetical protein [K07885]
  T265_07070: hypothetical protein [K07887]
  T265_15041: hypothetical protein [K07897; EC 3.6.5.2]
  T265_15627: hypothetical protein [K08054]
  T265_11723: hypothetical protein [K08057]
  T265_00185: hypothetical protein [K08333; EC 2.7.11.1]
  T265_13374: hypothetical protein [K08337]
  T265_07624: hypothetical protein [K08342; EC 3.4.22.-]
  T265_15019: hypothetical protein [K08342; EC 3.4.22.-]
  T265_04419: hypothetical protein [K08343]
  T265_01654: hypothetical protein [K08488]
  T265_07663: hypothetical protein [K08492]
  T265_06466: hypothetical protein [K08517]
  T265_09040: hypothetical protein [K10416]
  T265_14856: hypothetical protein [K10416]
  T265_01531: hypothetical protein [K10418]
  T265_06970: hypothetical protein [K10419]
  T265_14995: hypothetical protein [K10419]
  T265_14769: hypothetical protein [K10426]
  T265_12290: hypothetical protein [K10956]
  T265_15429: hypothetical protein [K10956]
  T265_10528: hypothetical protein [K11140; EC 3.4.11.2]
  T265_08468: hypothetical protein [K12182]
  T265_09182: hypothetical protein [K13504]
  T265_08214: hypothetical protein [K16575]
  T265_14820: hypothetical protein [K17890]
  T265_02979: hypothetical protein [K19330]
  T265_05447: hypothetical protein [K20131]
  T265_09527: hypothetical protein [K20174]
  T265_06404: hypothetical protein [K20179]
  T265_13025: hypothetical protein [K20180]
  T265_05785: hypothetical protein [K20181]
  T265_00766: hypothetical protein [K20182]
  T265_01345: hypothetical protein [K20183]
  T265_12615: hypothetical protein [K20184]
  T265_10470: hypothetical protein [K27045]
